Organism: Pichia membranifaciens. Proteins placed by automatic annotation (unreviewed entries).

Other members. Genes: PMKS-001089 (A0A1Q2YDP1)

Pathway: FMN biosynthesis (cofactor biosynthesis) in Pichia membranifaciens.
